Betaine biosynthesis via choline pathway in Lophiostoma macrostomum CBS 122681

Class: Amine and polyamine biosynthesis. Proteins placed by automatic annotation (unreviewed entries).

Sub-pathway: betaine aldehyde from choline (monooxygenase route)
Step 1 of 1: choline monooxygenase (EC 1.14.15.7). Genes: K491DRAFT_698516 (A0A6A6SQP7), K491DRAFT_700488 (A0A6A6TS90)
  choline + 2 reduced [2Fe-2S]-[ferredoxin] + O2 + 2 H(+) = betaine aldehyde hydrate + 2 oxidized [2Fe-2S]-[ferredoxin] + H2O [RHEA:17769]
